# Secondary bile acid biosynthesis - Listeria seeligeri
KEGG pathway lsg00121
Organism: Listeria seeligeri (Prokaryotes > Bacteria > Bacilli > Listeria)
Genes are placed on KEGG's reference pathway by orthology. The organism may not use every step.
Class: Metabolism > Lipid metabolism

Genes:
- bsh (lse_2056): bile salt hydrolase [K01442; EC 3.5.1.24]
